MapMan bin: Protein translocation > chloroplast > outer envelope TOC translocation system
Species: Populus trichocarpa
Database: MapMan bin assignment (PLAZA 5.0)
Identifier: 23.1.2
Parent bin: Protein translocation > chloroplast
Child terms with annotated genes: Protein translocation > chloroplast > outer envelope TOC translocation system > translocation channel (Toc75-III) (2); Protein translocation > chloroplast > outer envelope TOC translocation system > receptor GTPase (Toc90/120/132/159) (8); Protein translocation > chloroplast > outer envelope TOC translocation system > receptor GTPase (Toc33/Toc34) (2); Protein translocation > chloroplast > outer envelope TOC translocation system > preprotein receptor (Toc64-III) (1); Protein translocation > chloroplast > outer envelope TOC translocation system > regulatory factor (Toc12) (2); Protein translocation > chloroplast > outer envelope TOC translocation system > regulatory kinase (KOG1) (2)

Protein translocation > chloroplast > outer envelope TOC translocation system > translocation channel (Toc75-III) (2):
LOC7477772 LOC7465382

Protein translocation > chloroplast > outer envelope TOC translocation system > receptor GTPase (Toc90/120/132/159) (8):
- LOC7494263 (translocase of chloroplast 120, chloroplastic)
- LOC18102269 (translocase of chloroplast 159, chloroplastic)
- LOC18099911 (translocase of chloroplast 90, chloroplastic)
- LOC18101787 (translocase of chloroplast 159, chloroplastic)
- LOC18101786 (translocase of chloroplast 159, chloroplastic)
- LOC7453634 (translocase of chloroplast 120, chloroplastic)
- LOC18111077 (translocase of chloroplast 90, chloroplastic)
- LOC7494262 (translocase of chloroplast 120, chloroplastic)

Protein translocation > chloroplast > outer envelope TOC translocation system > receptor GTPase (Toc33/Toc34) (2):
- LOC7487761 (translocase of chloroplast 33, chloroplastic)
- LOC7486826 (translocase of chloroplast 33, chloroplastic)

Protein translocation > chloroplast > outer envelope TOC translocation system > preprotein receptor (Toc64-III) (1):
LOC7462499

Protein translocation > chloroplast > outer envelope TOC translocation system > regulatory factor (Toc12) (2):
LOC18094246, LOC7478308

Protein translocation > chloroplast > outer envelope TOC translocation system > regulatory kinase (KOG1) (2):
- LOC7465391 (uncharacterized LOC7465391)
- LOC7471599 (E3 ubiquitin-protein ligase KEG)
